MapMan bin: Cell cycle organisation > mitosis and meiosis > chromosome segregation > kinetochore proteins > NDC80 outer kinetochore complex > component NUF2
Species: Vanilla planifolia
Database: MapMan bin assignment (PLAZA 5.0)
Identifier: 13.3.2.3.2.2
Parent bin: Cell cycle organisation > mitosis and meiosis > chromosome segregation > kinetochore proteins > NDC80 outer kinetochore complex

Genes assigned to this bin (1):
- HPP92_000323
